Organism: Petunia axillaris
Source: MapMan bin assignment (PLAZA 5.0)

Genes assigned to this bin (1):
- Peaxi162Scf00744g00354

MapMan bin: Cell cycle organisation > mitosis and meiosis > meiotic recombination > DNA strand exchange > DMC1-recruitment protein (BRCA2)
Identifier: 13.3.5.4.2
Parent bin: Cell cycle organisation > mitosis and meiosis > meiotic recombination > DNA strand exchange
